# Amino acid metabolism > biosynthesis > aspartate family > aspartate-derived amino acids > methionine > L-homocysteine S-methyltransferase activities > methyl-tetrahydrofolate-dependent methionine synthase

Organism: Fragaria vesca
Source: MapMan bin assignment (PLAZA 5.0)

Genes assigned to this bin (3):
- FvH4_1g28390
- FvH4_2g41260
- FvH4_3g27060

Identifier: 4.1.2.2.6.2.1
Parent bin: Amino acid metabolism > biosynthesis > aspartate family > aspartate-derived amino acids > methionine > L-homocysteine S-methyltransferase activities
